L-methionine biosynthesis via salvage pathway in Ruminococcus champanellensis 18P13 = JCM 17042

Class: Amino-acid biosynthesis. Proteins placed by automatic annotation (unreviewed entries).

Other members. Genes: RUM_16810 (D4LDR4)
